S-adenosyl-L-methionine biosynthesis in Mycolicibacterium thermoresistibile ATCC 19527

Class: Amino-acid biosynthesis. Proteins placed by automatic annotation (unreviewed entries).

Sub-pathway: S-adenosyl-L-methionine from L-methionine
Step 1 of 1: methionine adenosyltransferase (EC 2.5.1.6). Genes: metK (KEK_09722, G7CG23)
  L-methionine + ATP + H2O = S-adenosyl-L-methionine + phosphate + diphosphate [RHEA:21080]
